Propanoate metabolism - Salinimicrobium tongyeongense
KEGG pathway sahn00640
Organism: Salinimicrobium tongyeongense (Prokaryotes > Bacteria > Bacteroidota > Salinimicrobium)
Genes are placed on KEGG's reference pathway by orthology. The organism may not use every step.
Only part of this genome's gene assignments is listed here.
Class: Metabolism > Carbohydrate metabolism

Propanoyl-CoA metabolism, propanoyl-CoA => succinyl-CoA (module M00741, partly present):
1) Propanoyl-CoA => (S)-Methylmalonyl-CoA. ATP + Propanoyl-CoA + HCO3- <=> ADP + Orthophosphate + (S)-Methylmalonyl-CoA (R01859, EC 6.4.1.3). Catalysed by propionyl-CoA carboxylase beta subunit: JRG66_00135.
2) (S)-Methylmalonyl-CoA <=> (R)-Methylmalonyl-CoA. (R)-Methylmalonyl-CoA <=> (S)-Methylmalonyl-CoA (R02765, EC 5.1.99.1). Catalysed by methylmalonyl-CoA/ethylmalonyl-CoA epimerase: mce (JRG66_07650), mce (JRG66_07950).
3) (R)-Methylmalonyl-CoA <=> Succinyl-CoA (R00833, EC 5.4.99.2). Catalysed by methylmalonyl-CoA mutase: JRG66_01615, scpA (JRG66_01620), scpA (JRG66_07940), JRG66_07945.

Further reactions:
* (Z)-But-2-ene-1,2,3-tricarboxylate <=> (2S,3R)-3-Hydroxybutane-1,2,3-tricarboxylate. (2S,3R)-3-Hydroxybutane-1,2,3-tricarboxylate <=> (Z)-But-2-ene-1,2,3-tricarboxylate + H2O (R04425, EC 4.2.1.99). Catalysed by aconitate hydratase A / 2-methylisocitrate dehydratase: JRG66_03635.
* (2S,3R)-3-Hydroxybutane-1,2,3-tricarboxylate <=> Succinate. (2S,3R)-3-Hydroxybutane-1,2,3-tricarboxylate <=> Pyruvate + Succinate (R00409, EC 4.1.3.30). Catalysed by isocitrate/methylisocitrate lyase: JRG66_01920.
* Propanoyl-CoA <=> Propionyladenylate. Propionyladenylate + CoA <=> AMP + Propanoyl-CoA (R00926, EC 6.2.1.1). Catalysed by acetyl-CoA synthetase: acs (JRG66_13520).
* Propionyladenylate <=> Propanoate. ATP + Propanoate <=> Diphosphate + Propionyladenylate (R01354, EC 6.2.1.1). Catalysed by acetyl-CoA synthetase: acs.
* Propanoyl phosphate <=> Propanoyl-CoA. Propanoyl-CoA + Orthophosphate <=> Propanoyl phosphate + CoA (R00921, EC 2.3.1.8). Catalysed by phosphate acetyltransferase: pta (JRG66_14165).
* 2-Oxobutanoate <=> Propanoyl-CoA. 2-Oxobutanoate + CoA <=> Propanoyl-CoA + Formate (R06987, EC 2.3.1.54). Catalysed by formate C-acetyltransferase: pflB (JRG66_06350).
* Thiamin diphosphate + 2-Oxobutanoate => 2-(alpha-Hydroxypropyl)thiamine diphosphate. 2-Oxobutanoate + Thiamin diphosphate <=> 2-(alpha-Hydroxypropyl)thiamine diphosphate + CO2 (R10996, EC 1.2.4.4). Catalysed by 2-oxoisovalerate dehydrogenase E1 component: JRG66_14725.
* 2-(alpha-Hydroxypropyl)thiamine diphosphate + Enzyme N6-(lipoyl)lysine <=> Enzyme N6-(S-propyldihydrolipoyl)lysine + Thiamin diphosphate (R10997, EC 1.2.4.4). Catalysed by 2-oxoisovalerate dehydrogenase E1 component: JRG66_14725.
* Enzyme N6-(dihydrolipoyl)lysine => Enzyme N6-(lipoyl)lysine. Enzyme N6-(dihydrolipoyl)lysine + NAD+ <=> Enzyme N6-(lipoyl)lysine + NADH + H+ (R07618, EC 1.8.1.4). Catalysed by dihydrolipoyl dehydrogenase: lpdA (JRG66_00670), lpdA (JRG66_02350).
* Propanoate <=> Propanoyl phosphate. ATP + Propanoate <=> ADP + Propanoyl phosphate (R01353, EC 2.7.2.1). Catalysed by acetate kinase: JRG66_14160.
* Acetyl-CoA => Malonyl-CoA. ATP + Acetyl-CoA + HCO3- <=> ADP + Orthophosphate + Malonyl-CoA (R00742, EC 6.4.1.2). Catalysed by acetyl-CoA carboxylase, biotin carboxylase subunit: accC (JRG66_00140); acetyl-CoA carboxylase carboxyl transferase subunit alpha: JRG66_03560; acetyl-CoA carboxylase carboxyl transferase subunit beta: JRG66_03310; acetyl-CoA carboxylase biotin carboxyl carrier protein: accB (JRG66_07750).
* Succinate <=> Succinyl-CoA. ATP + Succinate + CoA <=> ADP + Orthophosphate + Succinyl-CoA (R00405, EC 6.2.1.5). Catalysed by succinyl-CoA synthetase alpha subunit: sucD (JRG66_13810); succinyl-CoA synthetase beta subunit: sucC (JRG66_12680).
* Glycerone phosphate => Methylglyoxal. Glycerone phosphate <=> Methylglyoxal + Orthophosphate (R01016, EC 4.2.3.3). Catalysed by methylglyoxal synthase: JRG66_02190.
* (S)-Lactaldehyde <=> Methylglyoxal. (S)-Lactaldehyde + NADP+ <=> Methylglyoxal + NADPH + H+ (R02260, EC 1.1.1.283). Catalysed by methylglyoxal/glyoxal reductase: JRG66_04160.
